Path2Models BMID000000140257: Glycosphingolipid biosynthesis - ganglio series
Organism: Oryzias latipes
24 reactions and 13 genes.
The model assigns no subsystems; reactions are grouped by the KEGG pathway of their KEGG reaction, so a group may be only a fragment of its pathway. Arrows are two-way because the pipeline did not curate directions.

reaction | equation | compartment | EC | gene rule | PMID
R05116 | alpha-Neu5Ac-(2->3)-beta-Gal-(1->3)-beta-GalNAc-(1->4)-[alpha-Neu5Ac-(2->8)-alpha-Neu5Ac-(2->3)]-beta-Gal-(1->4)-beta-Glc-(1<->1')-Cer + CMP <-> CMP-N-acetyl-beta-neuraminate + beta-Gal-(1->3)-beta-GalNAc-(1->4)-[alpha-Neu5Ac-(2->8)-alpha-Neu5Ac-(2->3)]-beta-Gal-(1->4)-beta-Glc-(1<->1')-Cer | intracellular | 2.4.99.4 | st3gal1 or st3gal2 | -
R05110 | H(+) + UDP + beta-Gal-(1->3)-beta-GalNAc-(1->4)-[alpha-Neu5Ac-(2->8)-alpha-Neu5Ac-(2->3)]-beta-Gal-(1->4)-beta-Glc-(1<->1')-Cer <-> beta-GalNAc-(1->4)-[alpha-Neu5Ac-(2->8)-alpha-Neu5Ac-(2->3)]-beta-Gal-(1->4)-beta-Glc-(1<->1')-Cer + UDP-alpha-D-galactose | intracellular | 2.4.1.62 | b3galt4 | -
(N-Acetylneuraminyl)-galactosylglucosylceramide N-acetylgalactosaminyltransferase | H(+) + UDP + beta-GalNAc-(1->4)-[alpha-Neu5Ac-(2->8)-alpha-Neu5Ac-(2->3)]-beta-Gal-(1->4)-beta-Glc-(1<->1')-Cer <-> alpha-N-acetylneuraminosyl-(2->8)-alpha-N-acetylneuraminosyl-(2->3)-beta-D-galactosyl-(1->4)-beta-D-glucosyl-(1<->1')-ceramide + UDP-N-acetyl-alpha-D-galactosamine | intracellular | 2.4.1.92 | b4galnt1b | -
MNXR36245_i | CMP-N-acetyl-beta-neuraminate + alpha-N-acetylneuraminosyl-(2->8)-alpha-N-acetylneuraminosyl-(2->3)-beta-D-galactosyl-(1->4)-beta-D-glucosyl-(1<->1')-ceramide <-> CMP + alpha-Neu5Ac-(2->8)-alpha-Neu5Ac-(2->8)-alpha-Neu5Ac-(2->3)-beta-Gal-(1->4)-beta-Glc-(1->1')-Cer | intracellular | - | st8sia1 or st8sia5 | -
MNXR59979_i | UDP + MNXM9290 <-> alpha-Neu5Ac-(2->8)-alpha-Neu5Ac-(2->8)-alpha-Neu5Ac-(2->3)-beta-Gal-(1->4)-beta-Glc-(1->1')-Cer + UDP-N-acetyl-alpha-D-galactosamine | intracellular | 2.4.1.92 | b4galnt1b | -
UDP-N-Acetyl-D-galactosamine:(N-acetylneuraminyl)-D-galactosyl--D-glucosylceramide N-acetyl-D-galactrosaminyltransferase | lactosyl-N-acylsphingosine + UDP-N-acetyl-alpha-D-galactosamine <-> H(+) + UDP + N-acetyl-beta-D-galactosyl-(1->4)-beta-D-galactosyl-(1->4)-beta-D-glucosylceramide | intracellular | 2.4.1.92 | b4galnt1b | -
R05111 | H(+) + UDP + beta-D-Gal-(1->3)-beta-D-GalNAc-(1->4)-beta-D-Gal-(1->4)-beta-D-Glc-(1<->1')-Cer <-> N-acetyl-beta-D-galactosyl-(1->4)-beta-D-galactosyl-(1->4)-beta-D-glucosylceramide + UDP-alpha-D-galactose | intracellular | 2.4.1.62 | b3galt4 | -
MNXR59980_i | UDP + MNXM9302 <-> UDP-alpha-D-galactose + MNXM9290 | intracellular | 2.4.1.62 | b3galt4 | -
UDPgalactose:N-acetyl-D-galactosaminyl-(N-acetylneuraminyl)-D-galactosyl-D-glucosyl-N-acylsphingosine beta-1,3-D-galactosyltransferase | H(+) + beta-D-galactosyl-(1->3)-beta-D-N-acetyl-galactosaminyl-(1->4)-[alpha-N-acetylneuraminyl-(2->3)]-beta-D-galactosyl-(1->4)-beta-D-glucosyl-(1<->1')-ceramide + UDP <-> UDP-alpha-D-galactose + beta-D-GalNAc-(1->4)-[alpha-Neu5Ac-(2->3)]-beta-D-Gal-(1->4)-beta-D-Glc-(1<->1')-Cer | intracellular | 2.4.1.62 | b3galt4 or LOC101167424 | -
D-Galactosyl-N-acetyl-D-galactosaminyl-(N-acetylneuraminyl)-D- galactosyl-D-glucosylceramide galactohydrolase | beta-D-galactosyl-(1->3)-beta-D-N-acetyl-galactosaminyl-(1->4)-[alpha-N-acetylneuraminyl-(2->3)]-beta-D-galactosyl-(1->4)-beta-D-glucosyl-(1<->1')-ceramide + H2O <-> D-galactopyranose + beta-D-GalNAc-(1->4)-[alpha-Neu5Ac-(2->3)]-beta-D-Gal-(1->4)-beta-D-Glc-(1<->1')-Cer | intracellular | 3.2.1.23 | LOC101167424 or b3galt4 | -
N-Acetyl-D-galactosaminyl-(N-acetylneuraminyl)-D-galactosyl-D- glucosylceramide N-acetylhexosaminohydrolase | H2O + beta-D-GalNAc-(1->4)-[alpha-Neu5Ac-(2->3)]-beta-D-Gal-(1->4)-beta-D-Glc-(1<->1')-Cer <-> N-acetyl-D-galactosamine + alpha-N-acetylneuraminyl-(2->3)-alpha-D-galactosyl-(1->4)-beta-D-glucosyl-(1<->1)-ceramide | intracellular | 3.2.1.52 | hexb or hexa or b4galnt1b | -
CMP-N-acetylneuraminate:alpha-N-acetylneuraminyl-2,3-beta-D-galactoside alpha-2,8-N-acetylneuraminyltransferase | CMP-N-acetyl-beta-neuraminate + alpha-N-acetylneuraminyl-(2->3)-alpha-D-galactosyl-(1->4)-beta-D-glucosyl-(1<->1)-ceramide <-> CMP + alpha-N-acetylneuraminosyl-(2->8)-alpha-N-acetylneuraminosyl-(2->3)-beta-D-galactosyl-(1->4)-beta-D-glucosyl-(1<->1')-ceramide | intracellular | 2.4.99.8 | st8sia1 | -
CMP-N-acetylneuraminate:lactosylceramide alpha-2,3-N-acetylneuraminyltransferase | CMP-N-acetyl-beta-neuraminate + lactosyl-N-acylsphingosine <-> CMP + alpha-N-acetylneuraminyl-(2->3)-alpha-D-galactosyl-(1->4)-beta-D-glucosyl-(1<->1)-ceramide | intracellular | 2.4.99.9 | st3gal5 | -
(N-Acetylneuraminyl)-galactosylglucosylceramide N-acetylgalactosaminyltransferase | H(+) + UDP + beta-D-GalNAc-(1->4)-[alpha-Neu5Ac-(2->3)]-beta-D-Gal-(1->4)-beta-D-Glc-(1<->1')-Cer <-> UDP-N-acetyl-alpha-D-galactosamine + alpha-N-acetylneuraminyl-(2->3)-alpha-D-galactosyl-(1->4)-beta-D-glucosyl-(1<->1)-ceramide | intracellular | 2.4.1.165, 2.4.1.92 | b4galnt1b or hexb or hexa | -
R05114 | CMP-N-acetyl-beta-neuraminate + alpha-Neu5Ac-(2->3)-beta-Gal-(1->3)-beta-GalNAc-(1->4)-[alpha-Neu5Ac-(2->8)-alpha-Neu5Ac-(2->3)]-beta-Gal-(1->4)-beta-Glc-(1<->1')-Cer <-> CMP + alpha-Neu5Ac-(2->8)-alpha-Neu5Ac-(2->3)-beta-Gal-(1->3)-beta-GalNAc-(1->4)-[alpha-Neu5Ac-(2->8)-alpha-Neu5Ac-(2->3)]-beta-Gal-(1->4)-beta-Glc-(1<->1')-Cer | intracellular | 2.4.99.- | st8sia5 | -
MNXR16388_i | CMP-N-acetyl-beta-neuraminate + alpha-Neu5Ac-(2->3)-beta-Gal-(1->3)-beta-GalNAc-(1->4)-[alpha-Neu5Ac-(2->8)-alpha-Neu5Ac-(2->3)]-beta-Gal-(1->4)-beta-Glc-(1<->1')-Cer <-> MNXM13317 + CMP | intracellular | - | st6galnac6 or st6galnac3 or st6galnac5a | -
MNXR48769_i | CMP-N-acetyl-beta-neuraminate + alpha-N-acetylneuraminosyl-(2->3)-beta-D-galactosyl-(1->3)-N-acetyl-beta-D-galactosaminyl-(1->4)-[alpha-N-acetylneuraminosyl-(2->3)]-beta-D-galactosyl-(1->4)-beta-D-glucosylceramide <-> MNXM13400 + CMP | intracellular | - | st6galnac6 or st6galnac3 or st6galnac5a | -
MNXR16394_i | CMP-N-acetyl-beta-neuraminate + MNXM7894 <-> MNXM13355 + CMP | intracellular | - | st8sia5 | -
MNXR16395_i | CMP-N-acetyl-beta-neuraminate + MNXM7894 <-> MNXM13385 + CMP | intracellular | - | st6galnac3 or st6galnac6 or st6galnac5a | -
CMP-N-acetylneuraminate:alpha-N-acetylneuraminyl-2,3-beta-D-galactoside alpha-2,8-N-acetylneuraminyltransferase | CMP-N-acetyl-beta-neuraminate + alpha-N-acetylneuraminosyl-(2->3)-beta-D-galactosyl-(1->3)-N-acetyl-beta-D-galactosaminyl-(1->4)-[alpha-N-acetylneuraminosyl-(2->3)]-beta-D-galactosyl-(1->4)-beta-D-glucosylceramide <-> CMP + alpha-Neu5Ac-(2->8)-alpha-Neu5Ac-(2->3)-beta-Gal-(1->3)-beta-GalNAc-(1->4)-[alpha-Neu5Ac-(2->3)]-beta-Gal-(1->4)-beta-Glc-(1<->1')-Cer | intracellular | 2.4.99.- | st8sia5 | -
CMP-N-acetylneuraminate:D-galactosyl-N-acetyl-D-galactosaminyl-(N-acetylneuraminyl)-D-galactosyl-D-glucosylceramide N-acetylneuraminyltransferase | beta-D-galactosyl-(1->3)-beta-D-N-acetyl-galactosaminyl-(1->4)-[alpha-N-acetylneuraminyl-(2->3)]-beta-D-galactosyl-(1->4)-beta-D-glucosyl-(1<->1')-ceramide + CMP-N-acetyl-beta-neuraminate <-> CMP + alpha-N-acetylneuraminosyl-(2->3)-beta-D-galactosyl-(1->3)-N-acetyl-beta-D-galactosaminyl-(1->4)-[alpha-N-acetylneuraminosyl-(2->3)]-beta-D-galactosyl-(1->4)-beta-D-glucosylceramide | intracellular | 2.4.99.2, 2.4.99.4 | st3gal1 or st3gal2 | -
MNXR16393_i | CMP-N-acetyl-beta-neuraminate + beta-D-Gal-(1->3)-beta-D-GalNAc-(1->4)-beta-D-Gal-(1->4)-beta-D-Glc-(1<->1')-Cer <-> CMP + MNXM7894 | intracellular | 2.4.99.4 | st3gal1 or st3gal2 | -
MNXR16392_i | CMP-N-acetyl-beta-neuraminate + MNXM9260 <-> MNXM13320 + CMP | intracellular | - | st8sia5 | -
MNXR16391_i | CMP-N-acetyl-beta-neuraminate + MNXM9302 <-> CMP + MNXM9260 | intracellular | - | st3gal1 or st3gal2 | -